Glycerol degradation via glycerol kinase pathway in Izhakiella capsodis

Class: Polyol metabolism. Proteins placed by automatic annotation (unreviewed entries).

Sub-pathway: sn-glycerol 3-phosphate from glycerol
Step 1 of 1: glycerol kinase (EC 2.7.1.30). Genes: glpK (SAMN05216516_11184, A0A1I5ABS8)
  glycerol + ATP = sn-glycerol 3-phosphate + ADP + H(+) [RHEA:21644]
